Tyrosine metabolism in Staphylococcus lugdunensis ACS 027 V Sch2
Subsystem of AGORA2 Staphylococcus lugdunensis ACS 027 V Sch2, a genome-scale metabolic model of Staphylococcus lugdunensis ACS 027 V Sch2, version 2.01. It holds 7 reactions and 12 genes.

1. 3, 4-Dihydroxyphenylethyleneglycol:NAD+ Oxidoreductase (34DHOXPEGOX), EC 1.1.1.1
   3,4-Dihydroxymandelaldehyde + H+ + NADH ⇌ 3,4-Dihydroxyphenylethyleneglycol + NAD+  (cytosol)
   Genes: WP_002478604.1 or HMPREF9308_RS11610 or WP_002478916.1

2. 2-oxo-hept-3-ene-1,7-dioate hydratase (OHEDH), EC 4.2.1.-
   2-Oxohept-3-ene-1,7-dioate + H2O → 2,4-Dihydroxyhept-2-enedioate  (cytosol)
   Genes: HMPREF9308_RS10135

3. prephenate dehydrogenase (PPND), EC 1.3.1.12
   NAD+ + Prephenate → 3-(4-hydroxyphenyl)pyruvate + CO2 + NADH  (cytosol)
   Genes: 883164.3.537_15.peg

4. 4-Hydroxyphenylpyruvate:oxygen oxidoreductase (decarboxylating) (34HPPORdc)
   2 3-(4-hydroxyphenyl)pyruvate + O2 → 2 4-hydroxyphenylacetate + 2 CO2  (cytosol)
   Genes: WP_002478603.1

5. Tyrosine Transaminase (TYRTA), EC 2.6.1.1, 2.6.1.5, 2.6.1.57, 2.6.1.9
   2-Oxoglutarate + L-tyrosine ⇌ 3-(4-hydroxyphenyl)pyruvate + L-glutamate  (cytosol)
   Genes: 883164.3.1716_21.peg or 883164.3.2177_17.peg or 883164.3.36_21.peg

6. PrephenateNADP+ oxidoreductase(decarboxylating) (PPND2), EC 1.3.1.13
   NADP+ + Prephenate → 3-(4-hydroxyphenyl)pyruvate + CO2 + NADPH  (cytosol)
   Genes: HMPREF9308_RS02835 or WP_002459181.1

7. ATP:[protein]-L-tyrosine O-phosphotransferase (receptor-type) (PTPT)
   ATP + H+ + Protein tyrosine ⇌ Protein Tyrosine Phosphate + ADP  (cytosol)
   Genes: WP_002477920.1